Protein homeostasis > proteolysis > metallopeptidase activities > aminopeptidase activities
Elaeis guineensis, MapMan bin assignment (PLAZA 5.0)

Identifier: 19.4.5.6
Parent bin: Protein homeostasis > proteolysis > metallopeptidase activities
Child terms with annotated genes: Protein homeostasis > proteolysis > metallopeptidase activities > aminopeptidase activities > M24-class methionyl aminopeptidase (MAP1) (4); Protein homeostasis > proteolysis > metallopeptidase activities > aminopeptidase activities > M24-class methionyl aminopeptidase (MAP2) (1); Protein homeostasis > proteolysis > metallopeptidase activities > aminopeptidase activities > M17-class leucyl aminopeptidase (LAP) (2); Protein homeostasis > proteolysis > metallopeptidase activities > aminopeptidase activities > M18-class aspartyl aminopeptidase (DAP) (2); Protein homeostasis > proteolysis > metallopeptidase activities > aminopeptidase activities > M1-class neutral/aromatic-hydroxyl amino acid aminopeptidase (6); Protein homeostasis > proteolysis > metallopeptidase activities > aminopeptidase activities > M20-class IAA-amino acid hydrolase (8)

Protein homeostasis > proteolysis > metallopeptidase activities > aminopeptidase activities > M24-class methionyl aminopeptidase (MAP1) (4):
- p5.00_sc00101_p0007
- p5.00_sc00348_p0014
- p5.00_sc00010_p0172
- p5.00_sc00107_p0026

Protein homeostasis > proteolysis > metallopeptidase activities > aminopeptidase activities > M24-class methionyl aminopeptidase (MAP2) (1):
- p5.00_sc01524_p0001

Protein homeostasis > proteolysis > metallopeptidase activities > aminopeptidase activities > M17-class leucyl aminopeptidase (LAP) (2):
- p5.00_sc00019_p0104
- p5.00_sc00044_p0027

Protein homeostasis > proteolysis > metallopeptidase activities > aminopeptidase activities > M18-class aspartyl aminopeptidase (DAP) (2):
p5.00_sc00389_p0015, p5.00_sc00006_p0047

Protein homeostasis > proteolysis > metallopeptidase activities > aminopeptidase activities > M1-class neutral/aromatic-hydroxyl amino acid aminopeptidase (6):
- p5.00_sc00028_p0041
- p5.00_sc00002_p0455
- p5.00_sc00003_p0136
- p5.00_sc00002_p0454
- p5.00_sc00134_p0059
- p5.00_sc00001_p0025

Protein homeostasis > proteolysis > metallopeptidase activities > aminopeptidase activities > M20-class IAA-amino acid hydrolase (8):
p5.00_sc00126_p0056 p5.00_sc00018_p0146 p5.00_sc00028_p0096 p5.00_sc00301_p0007 p5.00_sc00002_p0467 p5.00_sc00020_p0008 p5.00_sc00176_p0002 p5.00_sc00171_p0017
